Organism: Secundilactobacillus odoratitofui DSM 19909 = JCM 15043. Proteins placed by automatic annotation (unreviewed entries).

Sub-pathway: (S)-tetrahydrodipicolinate from L-aspartate
Step 1 of 4: aspartate kinase (EC 2.7.2.4). Genes: FD04_GL002223 (A0A0R1LUQ8), FD04_GL002160 (A0A0R1M4E1)
  L-aspartate + ATP = 4-phospho-L-aspartate + ADP [RHEA:23776]
Step 3 of 4: 4-hydroxy-tetrahydrodipicolinate synthase (EC 4.3.3.7). Genes: dapA (FD04_GL002156, A0A0R1LVI9)
  L-aspartate 4-semialdehyde + pyruvate = (2S,4S)-4-hydroxy-2,3,4,5-tetrahydrodipicolinate + H2O + H(+) [RHEA:34171]
Step 4 of 4: 4-hydroxy-tetrahydrodipicolinate reductase (EC 1.17.1.8). Genes: dapB (FD04_GL002155, A0A0R1M3E3)
  (S)-2,3,4,5-tetrahydrodipicolinate + NAD(+) + H2O = (2S,4S)-4-hydroxy-2,3,4,5-tetrahydrodipicolinate + NADH + H(+) [RHEA:35323]
  (S)-2,3,4,5-tetrahydrodipicolinate + NADP(+) + H2O = (2S,4S)-4-hydroxy-2,3,4,5-tetrahydrodipicolinate + NADPH + H(+) [RHEA:35331]

Sub-pathway: LL-2,6-diaminopimelate from (S)-tetrahydrodipicolinate (acetylase route)
Step 1 of 3: tetrahydrodipicolinate N-acetyltransferase (EC 2.3.1.89). Genes: dapH (FD04_GL002158, A0A0R1M832)
  (S)-2,3,4,5-tetrahydrodipicolinate + acetyl-CoA + H2O = L-2-acetamido-6-oxoheptanedioate + CoA [RHEA:13085]
Step 3 of 3: N-acetyldiaminopimelate deacetylase (EC 3.5.1.47). Genes: FD04_GL002157 (A0A0R1LVQ4)
  N-acetyl-(2S,6S)-2,6-diaminopimelate + H2O = (2S,6S)-2,6-diaminopimelate + acetate [RHEA:20405]

Sub-pathway: LL-2,6-diaminopimelate from (S)-tetrahydrodipicolinate (succinylase route)
Step 3 of 3: succinyl-diaminopimelate desuccinylase (EC 3.5.1.18). Genes: FD04_GL000504 (A0A0R1LSF3), FD04_GL000529 (A0A0R1M035)
  N-succinyl-(2S,6S)-2,6-diaminopimelate + H2O = (2S,6S)-2,6-diaminopimelate + succinate [RHEA:22608]

Sub-pathway: DL-2,6-diaminopimelate from LL-2,6-diaminopimelate
Step 1 of 1: diaminopimelate epimerase (EC 5.1.1.7). Genes: dapF (FD04_GL002161, A0A0R1M5S2)
  (2S,6S)-2,6-diaminopimelate = meso-2,6-diaminopimelate [RHEA:15393]

Sub-pathway: L-lysine from DL-2,6-diaminopimelate
Step 1 of 1: diaminopimelate decarboxylase (EC 4.1.1.20). Genes: lysA (FD04_GL002159, A0A0R1LWN7)
  meso-2,6-diaminopimelate + H(+) = L-lysine + CO2 [RHEA:15101]

Pathway: L-lysine biosynthesis via DAP pathway (amino-acid biosynthesis) in Secundilactobacillus odoratitofui DSM 19909 = JCM 15043.
